L-lysine biosynthesis via DAP pathway in Desulfosarcina widdelii

Class: Amino-acid biosynthesis. Proteins placed by automatic annotation (unreviewed entries).

Sub-pathway: (S)-tetrahydrodipicolinate from L-aspartate
Step 1 of 4: aspartate kinase (EC 2.7.2.4). Genes: DSCW_10290 (A0A5K7YV04), DSCW_15520 (A0A5K7Z0B9), ask (DSCW_25310, A0A5K7Z9G9)
  L-aspartate + ATP = 4-phospho-L-aspartate + ADP [RHEA:23776]
Step 2 of 4: aspartate-semialdehyde dehydrogenase (EC 1.2.1.11). Genes: asd_1 (DSCW_28910, A0A5K7ZAJ1)
  L-aspartate 4-semialdehyde + phosphate + NADP(+) = 4-phospho-L-aspartate + NADPH + H(+) [RHEA:24284]
Step 3 of 4: 4-hydroxy-tetrahydrodipicolinate synthase (EC 4.3.3.7). Genes: dapA (DSCW_41370, A0A5K7Z7J5)
  L-aspartate 4-semialdehyde + pyruvate = (2S,4S)-4-hydroxy-2,3,4,5-tetrahydrodipicolinate + H2O + H(+) [RHEA:34171]

Sub-pathway: LL-2,6-diaminopimelate from (S)-tetrahydrodipicolinate (aminotransferase route)
Step 1 of 1: LL-diaminopimelate aminotransferase (EC 2.6.1.83). Genes: DSCW_66450 (A0A5K7ZDK4)
  (2S,6S)-2,6-diaminopimelate + 2-oxoglutarate = (S)-2,3,4,5-tetrahydrodipicolinate + L-glutamate + H2O + H(+) [RHEA:23988]

Sub-pathway: DL-2,6-diaminopimelate from LL-2,6-diaminopimelate
Step 1 of 1: diaminopimelate epimerase (EC 5.1.1.7). Genes: dapF (DSCW_01790, A0A5K7YSE8)
  (2S,6S)-2,6-diaminopimelate = meso-2,6-diaminopimelate [RHEA:15393]

Sub-pathway: L-lysine from DL-2,6-diaminopimelate
Step 1 of 1: diaminopimelate decarboxylase (EC 4.1.1.20). Genes: lysA-1 (DSCW_40710, A0A5K7ZDY7)
  meso-2,6-diaminopimelate + H(+) = L-lysine + CO2 [RHEA:15101]

Not placed at a step:
Other members. Genes: asd_2 (DSCW_29860, A0A5K7Z5S6)
